MapMan bin: RNA homeostasis > mRNA degradation > Exosome RNA surveillance complex > PAXT nucleoplasmic activation complex > component *(RBM26)
Species: Solanum tuberosum
Database: MapMan bin assignment (Mercator4 v7, UniTato)
Identifier: 16.1.4.3.2
Parent bin: RNA homeostasis > mRNA degradation > Exosome RNA surveillance complex > PAXT nucleoplasmic activation complex

Genes assigned to this bin (2):
- Soltu.DM.02G033250
- Soltu.DM.12G016670
